Folate Metabolism in Acidihalobacter prosperus F5
Subsystem of EMBL GEMs Acidihalobacter prosperus F5, a genome-scale metabolic model of Acidihalobacter prosperus F5. It holds 11 reactions and 8 genes.
The model file names no subsystems; reactions are grouped by the subsystem or pathway that their identifiers have in BiGG, VMH, KEGG or MetaCyc, so a group may be only a fragment of its pathway.

reaction | equation | compartment | EC | gene rule | PMID
Glycolaldehyde dehydrogenase | Glycolaldehyde + H2O + NAD+ -> Glycolate + 2 H+ + NADH | cytosol | 1.2.1.21 | - | -
Glycine Cleavage System | Glycine + NAD+ + 5,6,7,8-Tetrahydrofolate -> CO2 + 5,10-Methylenetetrahydrofolate + NADH + Ammonium | cytosol | 2.1.2.10 | WP_070078407.1 | -
Methylenetetrahydrofolate dehydrogenase (NADP) | 5,10-Methylenetetrahydrofolate + NADP+ <-> 5,10-Methenyltetrahydrofolate + NADPH | cytosol | 1.5.1.5 | WP_070077888.1 | -
Methenyltetrahydrofolate cyclohydrolase | H2O + 5,10-Methenyltetrahydrofolate <-> 10-Formyltetrahydrofolate + H+ | cytosol | 3.5.4.9 | WP_070077888.1 | -
Tetrahydrofolate aminomethyltransferase | H2O + 5,10-Methenyltetrahydrofolate -> 5-Formyltetrahydrofolate + H+ | cytosol | 2.1.2.10 | WP_070077680.1 | -
Aminomethyltransferase | 5-Formyltetrahydrofolate + H+ -> H2O + 5,10-Methenyltetrahydrofolate | cytosol | 2.1.2.10 | WP_070077291.1 | -
5 10 methylenetetrahydrofolatereductase  NADPH | 2 H+ + 5,10-Methylenetetrahydrofolate + NADPH -> 5-Methyltetrahydrofolate + NADP+ | cytosol | 1.5.1.20 | WP_070077238.1 | -
2-amino-4-hydroxy-6-hydroxymethyldihydropteridine diphosphokinase | ATP + 2 Amino 4 hydroxy 6 hydroxymethyl 7 8 dihydropteridine -> AMP + H+ + 2 Amino 4 hydroxy 6 hydroxymethyl 7 8 dihydropteridine diphosphate | cytosol | - | WP_070078909.1 | -
Dihydropteroate synthase | 4-Aminobenzoate + 2 Amino 4 hydroxy 6 hydroxymethyl 7 8 dihydropteridine diphosphate -> Dihydropteroate + Diphosphate | cytosol | 2.5.1.15 | WP_083251527.1 | -
Dihydrofolate reductase | 7,8-Dihydrofolate + NADP+ <-> NADPH + Folate | cytosol | - | WP_070077562.1 | -
Folate reductase | NADPH + Folate -> 7,8-Dihydrofolate + NADP+ | cytosol | 1.5.1.3 | WP_070077562.1 | -

Genes: WP_070077562.1, WP_083251527.1, WP_070077291.1, WP_070078407.1, WP_070078909.1, WP_070077888.1, WP_070077238.1, WP_070077680.1